Organism: Turbanella hyalina. Proteins placed by automatic annotation (unreviewed entries).

Member: cytochrome-c oxidase (EC 7.1.1.9). Genes: COI (H6D8A3)
  4 Fe(II)-[cytochrome c] + O2 + 8 H(+)(in) = 4 Fe(III)-[cytochrome c] + 2 H2O + 4 H(+)(out) [RHEA:11436]

Pathway: oxidative phosphorylation (energy metabolism) in Turbanella hyalina.
